Gut microbiome atlas model msp_0869: Phenylalanine metabolism
Organism: unclassified Acidaminococcaceae (metagenomic species pangenome msp_0869)
7 reactions.
The model file names no subsystems; reactions are grouped by the subsystem or pathway that their identifiers have in BiGG, VMH, KEGG or MetaCyc, so a group may be only a fragment of its pathway.

reaction | equation | compartment | EC | gene rule | PMID
acetaldehyde:NAD+ oxidoreductase (CoA-acetylating) | NAD + CoA + Acetaldehyde → NADH + Acetyl-CoA + H+ | cytosol | 1.2.1.10 | - | -
L-Phenylalanine:2-oxoglutarate aminotransferase | 2-Oxoglutarate + L-Phenylalanine ⇌ L-Glutamate + Phenylpyruvate | cytosol | 2.6.1.1, 2.6.1.1, 2.6.1.9, 2.6.1.5, 2.6.1.57, 2.6.1.58, 2.6.1.9 | - | -
D-Phenylalanine:2-oxoglutarate aminotransferase | 2-Oxoglutarate + D-Phenylalanine ⇌ Phenylpyruvate + D-Glutamate | cytosol | 2.6.1.21 | - | -
N-Benzoylglycine amidohydrolase | H2O + Hippurate ⇌ Glycine + Benzoate | cytosol | 3.5.1.32 | - | -
Phenylpropanoate:NAD+ delta2-oxidoreductase | NADH + H+ + (E)-Cinnamate → NAD + Phenylpropanoate | cytosol | 1.3.1.31 | - | -
3-phenylpropanoate,NADH:oxygen oxidoreductase (2,3-hydroxylating) | NADH + O2 + H+ + Phenylpropanoate → NAD + cis-3-(3-carboxyethyl)-3,5-cyclohexadiene-1,2-diol | cytosol | 1.14.12.19, 1.14.12.- | - | -
trans-Cinnamate,NADH:oxygen oxidoreductase (2,3-hydroxylating) | NADH + O2 + H+ + (E)-Cinnamate → NAD + cis-3-(3-Carboxyethenyl)-3,5-cyclohexadiene-1,2-diol | cytosol | 1.14.12.19, 1.14.12.- | - | -